Organism: Golovinomyces cichoracearum. Proteins placed by automatic annotation (unreviewed entries).

Sub-pathway: L-threonine from L-aspartate
Step 3 of 5: homoserine dehydrogenase (EC 1.1.1.3). Genes: GcM3_040017 (A0A420J2G4)
  L-homoserine + NADP(+) = L-aspartate 4-semialdehyde + NADPH + H(+) [RHEA:15761]
Step 4 of 5: homoserine kinase (EC 2.7.1.39). Genes: GcM3_183020 (A0A420HL82)
  L-homoserine + ATP = O-phospho-L-homoserine + ADP + H(+) [RHEA:13985]
Step 5 of 5: threonine synthase (EC 4.2.3.1). Genes: GcM3_180029 (A0A420HMW4)
  O-phospho-L-homoserine + H2O = L-threonine + phosphate [RHEA:10840]

Pathway: L-threonine biosynthesis (amino-acid biosynthesis) in Golovinomyces cichoracearum.
